Pathway: Tryptophan metabolism - Emydura macquarii macquarii (eastern short-necked turtle)
KEGG pathway emq00380
Organism: Emydura macquarii macquarii (eastern short-necked turtle) (Eukaryotes > Animals > Reptiles > Testudines)
Genes are placed on KEGG's reference pathway by orthology. The organism may not use every step.
Only part of this genome's gene assignments is listed here.
Class: Metabolism > Amino acid metabolism

## Tryptophan metabolism, tryptophan => kynurenine => 2-aminomuconate (module M00038, complete in this genome)
Step 1: L-Tryptophan => L-Formylkynurenine. L-Tryptophan + Oxygen <=> L-Formylkynurenine (R00678, EC 1.13.11.52). Catalysed by indoleamine 2,3-dioxygenase: IDO2 (137151005).
Step 2: L-Formylkynurenine => L-Kynurenine. Reaction R01959.
Step 3: L-Kynurenine => 3-Hydroxy-L-kynurenine. Reaction R01960.
Step 4: 3-Hydroxy-L-kynurenine => 3-Hydroxyanthranilate. Reaction R02668.
Step 5: 3-Hydroxyanthranilate => 2-Amino-3-carboxymuconate semialdehyde. 3-Hydroxyanthranilate + Oxygen <=> 2-Amino-3-carboxymuconate semialdehyde (R02665, EC 1.13.11.6). Catalysed by 3-hydroxyanthranilate 3,4-dioxygenase: HAAO (137164289).
Step 6: 2-Amino-3-carboxymuconate semialdehyde => 2-Aminomuconate semialdehyde. 2-Amino-3-carboxymuconate semialdehyde <=> 2-Aminomuconate semialdehyde + CO2 (R04323, EC 4.1.1.45). Catalysed by aminocarboxymuconate-semialdehyde decarboxylase: ACMSD (137153775).
Step 7: 2-Aminomuconate semialdehyde => 2-Aminomuconate. 2-Aminomuconate semialdehyde + NAD+ + H2O <=> 2-Aminomuconate + H+ + NADH (R03889, EC 1.2.1.32). Catalysed by aminomuconate-semialdehyde dehydrogenase: ALDH8A1 (137149034).

## Melatonin biosynthesis, animals, tryptophan => serotonin => melatonin (module M00037, complete in this genome)
Step 1: L-Tryptophan => 5-Hydroxy-L-tryptophan. Tetrahydrobiopterin + L-Tryptophan + Oxygen <=> 5-Hydroxy-L-tryptophan + Dihydrobiopterin + H2O (R01814, EC 1.14.16.4). Catalysed by tryptophan 5-monooxygenase: TPH1 (137148116), TPH2 (137163620).
Step 2: 5-Hydroxy-L-tryptophan => Serotonin. 5-Hydroxy-L-tryptophan <=> Serotonin + CO2 (R02701, EC 4.1.1.28). Catalysed by aromatic-L-amino-acid/L-tryptophan decarboxylase: 137140791, DDC (137154598).
Step 3: Serotonin => N-Acetylserotonin. Acetyl-CoA + Serotonin <=> CoA + N-Acetylserotonin (R02911, EC 2.3.1.87). Catalysed by arylalkylamine N-acetyltransferase: AANAT (137152889).
Step 4: N-Acetylserotonin => Melatonin. Reaction R03130.

## Further reactions
- L-Tryptophan => Tryptamine. L-Tryptophan <=> Tryptamine + CO2 (R00685, EC 4.1.1.105, 4.1.1.28). Catalysed by aromatic-L-amino-acid/L-tryptophan decarboxylase: 137140791, DDC.
- 3-Hydroxyanthranilate => Cinnavalininate. 2 3-Hydroxyanthranilate + 4 Oxygen <=> Cinnavalininate + 2 Superoxide + 2 Hydrogen peroxide + 2 H+ (R02670, EC 1.11.1.6). Catalysed by catalase: CAT (137159363).
- Indole-3-acetaldehyde => Indole-3-acetate. Indole-3-acetaldehyde + NAD+ + H2O <=> Indole-3-acetate + NADH + H+ (R02678, EC 1.2.1.3). Catalysed by aldehyde dehydrogenase family 9 member A1: ALDH9A1 (137142991).
- L-Tryptophan => Indolepyruvate. L-Tryptophan + H2O + Oxygen <=> Indolepyruvate + Ammonia + Hydrogen peroxide (R00677, EC 1.4.3.2). Catalysed by L-amino-acid oxidase: 137146376.
- L-Kynurenine => 4-(2-Aminophenyl)-2,4-dioxobutanoate. L-Kynurenine + 2-Oxoglutarate <=> 4-(2-Aminophenyl)-2,4-dioxobutanoate + L-Glutamate (R01956, EC 2.6.1.7). Catalysed by kynurenine---oxoglutarate transaminase / cysteine-S-conjugate beta-lyase / glutamine---phenylpyruvate transaminase: KYAT3 (137146889), KYAT1 (137148878); kynurenine/2-aminoadipate aminotransferase: 137155456, AADAT (137155457).
- 3-Hydroxy-L-kynurenine => 4-(2-Amino-3-hydroxyphenyl)-2,4-dioxobutanoate. 3-Hydroxy-L-kynurenine + 2-Oxoglutarate <=> 4-(2-Amino-3-hydroxyphenyl)-2,4-dioxobutanoate + L-Glutamate (R04171, EC 2.6.1.7). Catalysed by kynurenine---oxoglutarate transaminase / cysteine-S-conjugate beta-lyase / glutamine---phenylpyruvate transaminase: KYAT3, KYAT1; kynurenine/2-aminoadipate aminotransferase: 137155456, AADAT.
- 2-Oxoadipate => Glutaryl-CoA. 2-Oxoadipate + CoA + NAD+ <=> Glutaryl-CoA + CO2 + NADH + H+ (R01933, EC 1.2.1.-). Catalysed by dihydrolipoyl dehydrogenase: DLD (137163935); 2-oxoglutarate dehydrogenase E2 component (dihydrolipoamide succinyltransferase): DLST (137143431); 2-oxoadipate dehydrogenase E1 component: DHTKD1 (137144512).
- Glutaryl-CoA => Crotonoyl-CoA. Glutaryl-CoA + Electron-transferring flavoprotein <=> Crotonoyl-CoA + Reduced electron-transferring flavoprotein + CO2 (R02488, EC 1.3.8.6). Catalysed by glutaryl-CoA dehydrogenase: GCDH (137161316).
- Crotonoyl-CoA => (S)-3-Hydroxybutanoyl-CoA. (S)-3-Hydroxybutanoyl-CoA <=> Crotonoyl-CoA + H2O (R03026, EC 4.2.1.17). Catalysed by enoyl-CoA hydratase: ECHS1 (137147063); enoyl-CoA hydratase / 3-hydroxyacyl-CoA dehydrogenase / 3,2-trans-enoyl-CoA isomerase: EHHADH (137147064); enoyl-CoA hydratase / long-chain 3-hydroxyacyl-CoA dehydrogenase: HADHA (137154710).
- (S)-3-Hydroxybutanoyl-CoA => Acetoacetyl-CoA. (S)-3-Hydroxybutanoyl-CoA + NAD+ <=> Acetoacetyl-CoA + NADH + H+ (R01975, EC 1.1.1.35). Catalysed by 3-hydroxyacyl-CoA dehydrogenase: HADH (137166454); enoyl-CoA hydratase / 3-hydroxyacyl-CoA dehydrogenase / 3,2-trans-enoyl-CoA isomerase: EHHADH.
- 5-Hydroxy-L-tryptophan => 5-Hydroxy-N-formylkynurenine. 5-Hydroxy-L-tryptophan + Oxygen <=> 5-Hydroxy-N-formylkynurenine (R02702, EC 1.13.11.52). Catalysed by indoleamine 2,3-dioxygenase: IDO2.
- 5-Hydroxykynurenine => 5-Hydroxykynurenamine. 5-Hydroxykynurenamine + CO2 <=> 5-Hydroxykynurenine (R04909, EC 4.1.1.28). Catalysed by aromatic-L-amino-acid/L-tryptophan decarboxylase: 137140791, DDC.
- 5-Hydroxyindoleacetaldehyde => 5-Hydroxyindoleacetate. 5-Hydroxyindoleacetaldehyde + NAD+ + H2O <=> 5-Hydroxyindoleacetate + H+ + NADH (R04903, EC 1.2.1.3). Catalysed by aldehyde dehydrogenase family 9 member A1: ALDH9A1.
- Serotonin => Formyl-5-hydroxykynurenamine. Serotonin + Oxygen <=> Formyl-5-hydroxykynurenamine (R02909, EC 1.13.11.52). Catalysed by indoleamine 2,3-dioxygenase: IDO2.
- Melatonin => Formyl-N-acetyl-5-methoxykynurenamine. Melatonin + Oxygen <=> Formyl-N-acetyl-5-methoxykynurenamine (R03628, EC 1.13.11.52). Catalysed by indoleamine 2,3-dioxygenase: IDO2.
- Melatonin => 6-Hydroxymelatonin. Melatonin + [Reduced NADPH---hemoprotein reductase] + Oxygen <=> 6-Hydroxymelatonin + [Oxidized NADPH---hemoprotein reductase] + H2O (R03629, EC 1.14.14.1). Catalysed by cytochrome P450 family 1 subfamily B1: CYP1B1 (137162735).

## Modules complete in this genome
- Melatonin biosynthesis, animals, tryptophan => serotonin => melatonin (M00037)
- Tryptophan metabolism, tryptophan => kynurenine => 2-aminomuconate (M00038)
- NAD biosynthesis, tryptophan => quinolinate => NAD (M00912)
